# Cellular respiration > oxidative phosphorylation > NADH dehydrogenase complex > non-core modules > alpha subcomplex

Organism: Selaginella moellendorffii
Source: MapMan bin assignment (PLAZA 5.0)

Cellular respiration > oxidative phosphorylation > NADH dehydrogenase complex > non-core modules > alpha subcomplex > component NDUFA13 (1):
- SMO364G0175

Cellular respiration > oxidative phosphorylation > NADH dehydrogenase complex > non-core modules > alpha subcomplex > component NDUFA2 (1):
SMO119G0159

Cellular respiration > oxidative phosphorylation > NADH dehydrogenase complex > non-core modules > alpha subcomplex > component NDUFA5 (1):
SMO119G0129

Cellular respiration > oxidative phosphorylation > NADH dehydrogenase complex > non-core modules > alpha subcomplex > component NDUFA6 (1):
SMO364G0517

Cellular respiration > oxidative phosphorylation > NADH dehydrogenase complex > non-core modules > alpha subcomplex > component NDUFA7 (1):
SMO263G0026

Cellular respiration > oxidative phosphorylation > NADH dehydrogenase complex > non-core modules > alpha subcomplex > component NDUFA8 (1):
SMO146G0136

Cellular respiration > oxidative phosphorylation > NADH dehydrogenase complex > non-core modules > alpha subcomplex > component NDUFA9 (1):
- SMO119G0351

Cellular respiration > oxidative phosphorylation > NADH dehydrogenase complex > non-core modules > alpha subcomplex > component NDUFA12 (1):
- SMO331G0004

Identifier: 2.4.1.4.1
Parent bin: Cellular respiration > oxidative phosphorylation > NADH dehydrogenase complex > non-core modules
Child terms with annotated genes: Cellular respiration > oxidative phosphorylation > NADH dehydrogenase complex > non-core modules > alpha subcomplex > component NDUFA13 (1); Cellular respiration > oxidative phosphorylation > NADH dehydrogenase complex > non-core modules > alpha subcomplex > component NDUFA2 (1); Cellular respiration > oxidative phosphorylation > NADH dehydrogenase complex > non-core modules > alpha subcomplex > component NDUFA5 (1); Cellular respiration > oxidative phosphorylation > NADH dehydrogenase complex > non-core modules > alpha subcomplex > component NDUFA6 (1); Cellular respiration > oxidative phosphorylation > NADH dehydrogenase complex > non-core modules > alpha subcomplex > component NDUFA7 (1); Cellular respiration > oxidative phosphorylation > NADH dehydrogenase complex > non-core modules > alpha subcomplex > component NDUFA8 (1); Cellular respiration > oxidative phosphorylation > NADH dehydrogenase complex > non-core modules > alpha subcomplex > component NDUFA9 (1); Cellular respiration > oxidative phosphorylation > NADH dehydrogenase complex > non-core modules > alpha subcomplex > component NDUFA12 (1)
